One subsystem of ecModel_batch (Yeast-Species-GEMs, ec_Dekkera_bruxellensis_GEM), a genome-scale metabolic model of Brettanomyces bruxellensis: 17 reactions and 16 genes.

- ADP + GTP + H+ => P1-(5'-adenosyl),P4-(5'-guanosyl) tetraphosphate + phosphate in the cytoplasm. ATP adenylyltransferase (EC 2.7.7.5, 2.7.7.53), encoded by APA1.
- GDP + GTP + H+ => P(1),P(4)-bis(5'-guanosyl) tetraphosphate + phosphate in the cytoplasm. ATP adenylyltransferase (EC 2.7.7.5, 2.7.7.53), encoded by APA1.
- methanethiol + O-acetyl-L-homoserine => acetate + H+ + L-methionine in the cytoplasm. O-acetylhomoserine (thiol)-lyase (EC 2.5.1.47, 2.5.1.49), encoded by MET17.
- ADP + H+ + sulphate => 5'-adenylyl sulfate + phosphate in the cytoplasm. sulfate adenylyltransferase (ADP) (EC 2.7.7.5, 2.7.7.53), encoded by APA1.
- 5'-adenylyl sulfate + ATP + 6.3131e-05 prot_A0A3F2Y1Z1 => 3'-phospho-5'-adenylyl sulfate + ADP + H+ in the cytoplasm. adenylyl-sulfate kinase (No1), encoded by MET14.
- 3'-phospho-5'-adenylyl sulfate + TRX1 => adenosine 3',5'-bismonophosphate + 2 H+ + sulphite + TRX1 disulphide in the cytoplasm. phosphoadenylyl-sulfate reductase (thioredoxin) (EC 1.8.4.8), encoded by (TRX2 and MET16) or (TRX1 and MET16).
- 5 H+ + 3 NADPH + sulphite => 3 H2O + hydrogen sulfide + 3 NADP(+) in the cytoplasm. sulfite reductase (NADPH2) (EC 1.8.1.2), encoded by MET10 and MET5.
- hydrogen sulfide + O-acetyl-L-serine => acetate + H+ + L-cysteine in the cytoplasm. cysteine synthase (EC 2.5.1.47, 2.5.1.49), encoded by MET17.
- L-cysteine + O-acetyl-L-homoserine => acetate + H+ + L-cystathionine in the cytoplasm. cystathionine gamma-synthase (EC 2.5.1.48), encoded by STR2.
- hydrogen sulfide + O-acetyl-L-homoserine => acetate + H+ + L-homocysteine in the cytoplasm. O-acetylhomoserine (thiol)-lyase (EC 2.5.1.47, 2.5.1.49), encoded by MET17.
- ATP + H+ + sulphate + 7.716e-06 prot_A0A3F2Y0G5 => 5'-adenylyl sulfate + diphosphate in the cytoplasm. sulfate adenylyltransferase (No1), encoded by MET3.
- (R)-lactate [cytoplasm] + 2 ferricytochrome c [mitochondrion] => 2 ferrocytochrome c [mitochondrion] + pyruvate [cytoplasm]. (R)-lactate:ferricytochrome-c 2-oxidoreductase (EC 1.1.2.4, 1.1.99.-), encoded by (DLD1 and CYC1) or (DLD1 and CYC1) or (CYC1 and DLD3) or (DLD3 and CYC1).
- 2 ferrocytochrome c + hydrogen peroxide => pmet_r_0437 in the mitochondrion. ferrocytochrome-c:hydrogen-peroxide oxidoreductase (arm), encoded by (CYC1 and CCP1) or (CYC1 and CCP1).
- pmet_r_0437 [mitochondrion] + 2.7778e-07 prot_A0A3F2Y1A4 [cytoplasm] + 2.7778e-07 prot_A0A3F2Y1U0 [cytoplasm] => 2 ferricytochrome c [mitochondrion] + 2 H2O [mitochondrion]. ferrocytochrome-c:hydrogen-peroxide oxidoreductase (No1), encoded by CYC1 and CCP1.
- (R)-lactate + 2 ferricytochrome c => 2 ferrocytochrome c + pyruvate in the mitochondrion. (R)-lactate:ferricytochrome-c 2-oxidoreductase (EC 1.1.2.4, 1.1.99.-), encoded by (DLD2 and CYC1) or (DLD2 and CYC1).
- (S)-lactate [cytoplasm] + 2 ferricytochrome c [mitochondrion] => 2 ferrocytochrome c [mitochondrion] + pyruvate [cytoplasm]. (S)-lactate:ferricytochrome-c 2-oxidoreductase (EC 1.1.2.3), encoded by (CYC1 and CYB2) or (CYC1 and CYB2).
- pmet_r_0437 [mitochondrion] + 2.7778e-07 prot_A0A3F2Y1A4 [cytoplasm] => 2 ferricytochrome c [mitochondrion] + 2 H2O [mitochondrion]. ferrocytochrome-c:hydrogen-peroxide oxidoreductase (No2), encoded by CCP1.

Subsystem: Sulfur metabolism